Pathway: Flagellar assembly - Lactiplantibacillus plantarum JDM1
KEGG pathway lpj02040
Organism: Lactiplantibacillus plantarum JDM1 (Prokaryotes > Bacteria > Bacilli > Lactiplantibacillus)
Derived from the reference map by orthology, which does not show that the pathway is active here.
Class: Cellular Processes > Cell motility

Genes
- JDM1_2569: amino acid ABC transporter, substrate binding protein [K02424]
- JDM1_2572: amino acid ABC transporter, substrate binding protein [K02424]
- rpoD (JDM1_1653): RNA polymerase sigma factor RpoD [K03086]
- rpoN (JDM1_0651): RNA polymerase factor sigma-54 [K03092]
